Lipoprotein biosynthesis (N-acyl transfer) in Actinocatenispora thailandica

Class: Protein modification. Proteins placed by automatic annotation (unreviewed entries).

Member: apolipoprotein N-acyltransferase (EC 2.3.1.269). Genes: lnt (Athai_29130, A0A7R7DP96)
  N-terminal S-1,2-diacyl-sn-glyceryl-L-cysteinyl-[lipoprotein] + a glycerophospholipid = N-acyl-S-1,2-diacyl-sn-glyceryl-L-cysteinyl-[lipoprotein] + a 2-acyl-sn-glycero-3-phospholipid + H(+) [RHEA:48228]
